# Tuba8
Organism: Rattus norvegicus (translated from human by orthology)
Evidence: text mining, prediction, high-throughput screens or automatic expansion of pathway diagrams; not curated as such by hand
Identifier: A0A8I5ZN97

Text-mined or predicted regulation:
1. Nr1i3 (Nuclear receptor subfamily 1 group I member 3) induces transcription of Tuba8 [ExTRI; PMID 21872825]
2. Transcription factors without a cited paper, each regulates transcription of Tuba8: A0A8I5ZMQ8, Egr1, Esr1, Foxa1, Mitf, Tal1, Tfap2c [PAZAR, DoRothEA confidence D]; Batf, Ebf1 [ENCODE-proximal]